# Protein homeostasis > autophagy > phagophore expansion > ATG8-phosphatidylethanolamine conjugation system > ATG8-maturation peptidase (ATG4)

Organism: Solanum lycopersicum
Source: MapMan bin assignment (MapMan store resource 539)

Genes assigned to this bin (1):
- LOC101249673 (cysteine protease ATG4)

Identifier: 19.3.3.4.2
Parent bin: Protein homeostasis > autophagy > phagophore expansion > ATG8-phosphatidylethanolamine conjugation system
